Biosynthesis of siderophore group nonribosomal peptides - Mycolicibacterium farcinogenes
KEGG pathway mfg01053
Organism: Mycolicibacterium farcinogenes (Prokaryotes > Bacteria > Actinomycetota > Mycolicibacterium)
The steps and any description are KEGG's general ones. This genome's genes are matched to them by orthology.
Class: Metabolism > Metabolism of terpenoids and polyketides

[Reactions]
Chorismate <=> Isochorismate (R01717, EC 5.4.4.2). Catalysed by isochorismate synthase: K6L26_22800.
2,3-Dihydroxybenzoate => Enterochelin. 6 ATP + 3 2,3-Dihydroxybenzoate + 3 L-Serine <=> Enterochelin + 6 AMP + 6 Diphosphate (R07644, EC 6.3.2.14). Catalysed by enterobactin synthetase component D / holo-[acyl-carrier protein] synthase: K6L26_19820.
Isochorismate => Salicylate. Isochorismate <=> Salicylate + Pyruvate (R06602, EC 4.2.99.21). Catalysed by salicylate synthetase: K6L26_12490.

[Other genes on the map]
K6L26_12500: AMP-binding protein [K04787; EC 6.3.2.-]
K6L26_12505: amino acid adenylation domain-containing protein [K04788]
K6L26_12530: amino acid adenylation domain-containing protein [K04789]
K6L26_12520: polyketide synthase [K04790]
mbtD (K6L26_12525): mycobactin polyketide synthase MbtD [K04791]
K6L26_12535: amino acid adenylation domain-containing protein [K04792]
mbtG (K6L26_12540): NADPH-dependent L-lysine N(6)-monooxygenase MbtG [K04793]
